Malonyl-CoA biosynthesis in Blastococcus aurantiacus

Class: Lipid metabolism. Proteins placed by automatic annotation (unreviewed entries).

Other members. Genes: SAMN05660662_0945 (A0A1G7I241)
